# Histidine metabolism - Methanosarcina vacuolata
KEGG pathway mvc00340
Organism: Methanosarcina vacuolata (Prokaryotes > Archaea > Methanobacteriota > Methanosarcina)
Projected from a reference pathway through KEGG orthologs, so not all of it need apply to this organism.
Class: Metabolism > Amino acid metabolism

[Histidine biosynthesis, PRPP => histidine (module M00026, partly present)]
Step 1: 5-Phospho-alpha-D-ribose 1-diphosphate <=> 1-(5-Phospho-D-ribosyl)-ATP. 1-(5-Phospho-D-ribosyl)-ATP + Diphosphate <=> ATP + 5-Phospho-alpha-D-ribose 1-diphosphate (R01071, EC 2.4.2.17). Catalysed by ATP phosphoribosyltransferase: MSVAZ_3332.
Step 2: 1-(5-Phospho-D-ribosyl)-ATP => Phosphoribosyl-AMP. 1-(5-Phospho-D-ribosyl)-ATP + H2O <=> Phosphoribosyl-AMP + Diphosphate (R04035, EC 3.6.1.31). Catalysed by phosphoribosyl-ATP pyrophosphohydrolase: MSVAZ_1139.
Step 3: Phosphoribosyl-AMP => 5-(5-Phospho-D-ribosylaminoformimino)-1-(5-phosphoribosyl)-imidazole-4-carboxamide. Phosphoribosyl-AMP + H2O <=> 5-(5-Phospho-D-ribosylaminoformimino)-1-(5-phosphoribosyl)-imidazole-4-carboxamide (R04037, EC 3.5.4.19). Catalysed by phosphoribosyl-AMP cyclohydrolase: MSVAZ_1838.
Step 4: 5-(5-Phospho-D-ribosylaminoformimino)-1-(5-phosphoribosyl)-imidazole-4-carboxamide <=> N-(5'-Phospho-D-1'-ribulosylformimino)-5-amino-1-(5''-phospho-D-ribosyl)-4-imidazolecarboxamide (R04640, EC 5.3.1.16). Catalysed by phosphoribosylformimino-5-aminoimidazole carboxamide ribotide isomerase: MSVAZ_0171, MSVAZ_3329.
Step 5: N-(5'-Phospho-D-1'-ribulosylformimino)-5-amino-1-(5''-phospho-D-ribosyl)-4-imidazolecarboxamide => D-erythro-1-(Imidazol-4-yl)glycerol 3-phosphate. N-(5'-Phospho-D-1'-ribulosylformimino)-5-amino-1-(5''-phospho-D-ribosyl)-4-imidazolecarboxamide + L-Glutamine <=> D-erythro-1-(Imidazol-4-yl)glycerol 3-phosphate + 1-(5'-Phosphoribosyl)-5-amino-4-imidazolecarboxamide + L-Glutamate (R04558, EC 4.3.2.10). Catalysed by imidazole glycerol-phosphate synthase subunit HisF: MSVAZ_0491; imidazole glycerol-phosphate synthase subunit HisH: MSVAZ_2271.
Step 6: D-erythro-1-(Imidazol-4-yl)glycerol 3-phosphate => 3-(Imidazol-4-yl)-2-oxopropyl phosphate. D-erythro-1-(Imidazol-4-yl)glycerol 3-phosphate <=> 3-(Imidazol-4-yl)-2-oxopropyl phosphate + H2O (R03457, EC 4.2.1.19). Catalysed by imidazoleglycerol-phosphate dehydratase: MSVAZ_3328.
Step 7: 3-(Imidazol-4-yl)-2-oxopropyl phosphate <=> L-Histidinol phosphate. L-Histidinol phosphate + 2-Oxoglutarate <=> 3-(Imidazol-4-yl)-2-oxopropyl phosphate + L-Glutamate (R03243, EC 2.6.1.9). Catalysed by histidinol-phosphate aminotransferase: MSVAZ_3390.
Step 8: L-Histidinol phosphate => L-Histidinol. Reaction R03013. No gene is listed for this step.
Step 9: L-Histidinol => L-Histidinal. L-Histidinol + NAD+ <=> L-Histidinal + NADH + H+ (R03012, EC 1.1.1.23). Catalysed by histidinol dehydrogenase: MSVAZ_2153.
Step 10: L-Histidinal => L-Histidine. L-Histidinal + H2O + NAD+ <=> L-Histidine + NADH + H+ (R01163, EC 1.1.1.23). Catalysed by histidinol dehydrogenase: MSVAZ_2153.

[Compounds on the reference map, across all species]
L-Glutamate; 2-Oxoglutarate; L-Aspartate; 5-Phospho-alpha-D-ribose 1-diphosphate; L-Histidine; Carnosine; Histamine; N-Formimino-L-glutamate; Urocanate; L-Histidinol; N-Formyl-L-aspartate; N-Formyl-L-glutamate; L-Histidinol phosphate; N(pi)-Methyl-L-histidine; beta-Alanyl-N(pi)-methyl-L-histidine; 3-(Imidazol-4-yl)-2-oxopropyl phosphate; L-Histidinal; 1-(5-Phospho-D-ribosyl)-ATP; Phosphoribosyl-AMP; Imidazole-4-acetate; Imidazol-5-yl-pyruvate; N-Formimino-L-aspartate; 4-Imidazolone-5-propanoate; 1-(5-Phosphoribosyl)imidazole-4-acetate; D-erythro-1-(Imidazol-4-yl)glycerol 3-phosphate; 1-(5'-Phosphoribosyl)-5-amino-4-imidazolecarboxamide; 5-(5-Phospho-D-ribosylaminoformimino)-1-(5-phosphoribosyl)-imidazole-4-carboxamide; N-(5'-Phospho-D-1'-ribulosylformimino)-5-amino-1-(5''-phospho-D-ribosyl)-4-imidazolecarboxamide; N-Methylhistamine; Imidazole-4-acetaldehyde; (1-Ribosylimidazole)-4-acetate; 4-Imidazolone-5-acetate; 4-(beta-Acetylaminoethyl)imidazole; Hydantoin-5-propionate; Imidazole lactate; Ergothioneine; Thiourocanic acid; 4-Oxoglutaramate; Hercynine; Methylimidazole acetaldehyde; Methylimidazoleacetic acid; N-Carbamyl-L-glutamate; Isoglutamine; Formylisoglutamine; Dihydrourocanate; S-(Hercyn-2-yl)-L-cysteine S-oxide; gamma-L-Glutamyl-S-(hercyn-2-yl)-L-cysteine S-oxide

[Related pathways]
- Pentose phosphate pathway; Purine metabolism; Alanine, aspartate and glutamate metabolism
